Organism: Quercus lobata
Source: MapMan bin assignment (PLAZA 5.0)

Genes assigned to this bin (7):
LOC115955704 LOC115962271 QL01p043953 QL09p020204 QL10p033188 QL10p033203 QL93p0130_0046

MapMan bin: Protein modification > phosphorylation > CMGC protein kinase superfamily > protein kinase (DYRK)
Identifier: 18.4.3.3
Parent bin: Protein modification > phosphorylation > CMGC protein kinase superfamily
